Pathway: Fluorobenzoate degradation - Acinetobacter haemolyticus
KEGG pathway ahl00364
Organism: Acinetobacter haemolyticus (Prokaryotes > Bacteria > other Gammaproteobacteria > Acinetobacter)
Derived from the reference map by orthology, which does not show that the pathway is active here.
Class: Metabolism > Xenobiotics biodegradation and metabolism

## Reactions
  5-Fluoromuconolactone => 2-Maleylacetate. 5-Fluoromuconolactone + H2O <=> 2-Maleylacetate + Hydrofluoric acid (R08120, EC 3.1.1.45). Catalysed by carboxymethylenebutenolidase: AHTJS_06595.
  4-Fluoromuconolactone => 2-Maleylacetate. 4-Fluoromuconolactone + H2O <=> 2-Maleylacetate + Hydrofluoric acid (R08121, EC 3.1.1.45). Catalysed by carboxymethylenebutenolidase: AHTJS_06595.
